Cytoskeleton organisation > microtubular network > microtubule dynamics > regulatory protein (SPR2) of microtubule growth pause state
Solanum lycopersicum, MapMan bin assignment (MapMan store resource 539)

Identifier: 20.1.5.4
Parent bin: Cytoskeleton organisation > microtubular network > microtubule dynamics

Genes assigned to this bin (1):
- LOC778348 (CONSTANS interacting protein 7)
